Organism: Pseudolactococcus plantarum. Proteins placed by automatic annotation (unreviewed entries).

Sub-pathway: AMP from IMP
Step 1 of 2: adenylosuccinate synthase (EC 6.3.4.4). Genes: purA (RU87_GL001363, A0A2A5S0B7)
  IMP + L-aspartate + GTP = N(6)-(1,2-dicarboxyethyl)-AMP + GDP + phosphate + 2 H(+) [RHEA:15753]
Step 2 of 2: adenylosuccinate lyase (EC 4.3.2.2). Genes: RU87_GL001035 (A0A2A5S1S1)
  N(6)-(1,2-dicarboxyethyl)-AMP = fumarate + AMP [RHEA:16853]
  (2S)-2-[5-amino-1-(5-phospho-beta-D-ribosyl)imidazole-4-carboxamido]succinate = 5-amino-1-(5-phospho-beta-D-ribosyl)imidazole-4-carboxamide + fumarate [RHEA:23920]

Pathway: AMP biosynthesis via de novo pathway (purine metabolism) in Pseudolactococcus plantarum.
